UDP-N-acetyl-alpha-D-glucosamine biosynthesis in Komagataella phaffii GS115

Class: Nucleotide-sugar biosynthesis. Proteins placed by automatic annotation (unreviewed entries).

Sub-pathway: N-acetyl-alpha-D-glucosamine 1-phosphate from alpha-D-glucosamine 6-phosphate (route I)
Step 1 of 2: glucosamine-phosphate N-acetyltransferase (EC 2.3.1.4). Genes: PAS_chr4_0060 (C4R6R0)
  D-glucosamine 6-phosphate + acetyl-CoA = N-acetyl-D-glucosamine 6-phosphate + CoA + H(+) [RHEA:10292]
Step 2 of 2: phosphoacetylglucosamine mutase (EC 5.4.2.3). Genes: PAS_chr1-1_0067 (C4QW03)
  N-acetyl-alpha-D-glucosamine 1-phosphate = N-acetyl-D-glucosamine 6-phosphate [RHEA:23804]

Sub-pathway: alpha-D-glucosamine 6-phosphate from D-fructose 6-phosphate
Step 1 of 1: glutamine--fructose-6-phosphate transaminase (isomerizing) (EC 2.6.1.16). Genes: PAS_chr2-1_0626 (C4R194)
  D-fructose 6-phosphate + L-glutamine = D-glucosamine 6-phosphate + L-glutamate [RHEA:13237]
